# Fatty acid degradation - Corynebacterium phocae
KEGG pathway cpho00071
Organism: Corynebacterium phocae (Prokaryotes > Bacteria > Actinomycetota > Corynebacterium)
The steps and any description are KEGG's general ones. This genome's genes are matched to them by orthology.
Class: Metabolism > Lipid metabolism

Reactions
trans-Hexadec-2-enoyl-CoA <=> (S)-3-Hydroxyhexadecanoyl-CoA. (S)-3-Hydroxyhexadecanoyl-CoA <=> trans-Hexadec-2-enoyl-CoA + H2O (R04738, EC 4.2.1.17). Catalysed by enoyl-CoA hydratase: CPHO_06845.
trans-Tetradec-2-enoyl-CoA <=> (S)-3-Hydroxytetradecanoyl-CoA. (S)-3-Hydroxytetradecanoyl-CoA <=> trans-Tetradec-2-enoyl-CoA + H2O (R04740, EC 4.2.1.17). Catalysed by enoyl-CoA hydratase: CPHO_06845.
2-trans-Dodecenoyl-CoA <=> (S)-3-Hydroxydodecanoyl-CoA. (S)-3-Hydroxydodecanoyl-CoA <=> 2-trans-Dodecenoyl-CoA + H2O (R04170, EC 4.2.1.17). Catalysed by enoyl-CoA hydratase: CPHO_06845.
trans-Dec-2-enoyl-CoA <=> (S)-Hydroxydecanoyl-CoA. (S)-Hydroxydecanoyl-CoA <=> trans-Dec-2-enoyl-CoA + H2O (R04744, EC 4.2.1.17). Catalysed by enoyl-CoA hydratase: CPHO_06845.
trans-Oct-2-enoyl-CoA <=> (S)-3-Hydroxyoctanoyl-CoA. (S)-3-Hydroxyoctanoyl-CoA <=> trans-Oct-2-enoyl-CoA + H2O (R04746, EC 4.2.1.17). Catalysed by enoyl-CoA hydratase: CPHO_06845.
trans-Hex-2-enoyl-CoA <=> (S)-Hydroxyhexanoyl-CoA. (S)-Hydroxyhexanoyl-CoA <=> trans-Hex-2-enoyl-CoA + H2O (R04749, EC 4.2.1.17). Catalysed by enoyl-CoA hydratase: CPHO_06845.
3-Oxohexanoyl-CoA <=> Butanoyl-CoA + Acetyl-CoA. Acetyl-CoA + Butanoyl-CoA <=> CoA + 3-Oxohexanoyl-CoA (R01177, EC 2.3.1.9). Catalysed by acetyl-CoA C-acetyltransferase: CPHO_06850.
Crotonoyl-CoA <=> (S)-3-Hydroxybutanoyl-CoA. (S)-3-Hydroxybutanoyl-CoA <=> Crotonoyl-CoA + H2O (R03026, EC 4.2.1.17). Catalysed by enoyl-CoA hydratase: CPHO_06845.
Acetoacetyl-CoA <=> Acetyl-CoA. 2 Acetyl-CoA <=> CoA + Acetoacetyl-CoA (R00238, EC 2.3.1.9). Catalysed by acetyl-CoA C-acetyltransferase: CPHO_06850.
Hexadecanoic acid <=> Palmitoyl-CoA. ATP + Hexadecanoic acid + CoA <=> AMP + Palmitoyl-CoA + Diphosphate (R01280, EC 6.2.1.3). Catalysed by long-chain-fatty-acid---CoA ligase: CPHO_01570, CPHO_01575, CPHO_01580, CPHO_03470.
Glutaryl-CoA => Crotonoyl-CoA. Glutaryl-CoA + FAD <=> FADH2 + Crotonoyl-CoA + CO2 (R02487, EC 1.3.8.6). Catalysed by glutaryl-CoA dehydrogenase: CPHO_06825.
Primary alcohol <=> Aldehyde. Primary alcohol + NAD+ <=> Aldehyde + NADH + H+ (R00623, EC 1.1.1.1). Catalysed by alcohol dehydrogenase, propanol-preferring: CPHO_08205.

Compounds on the reference map, across all species
CoA; Acetyl-CoA; Aldehyde; Butanoyl-CoA; Palmitoyl-CoA; Fatty acid; Primary alcohol; Acyl-carrier protein; Hexadecanoic acid; Acetoacetyl-CoA; Reduced rubredoxin; Oxidized rubredoxin; Glutarate; Hexadecanal; Glutaryl-CoA; Long-chain fatty acid; 1-Hexadecanol; Crotonoyl-CoA; (S)-3-Hydroxybutanoyl-CoA; Alkane; Lauroyl-CoA; Octanoyl-CoA; Tetradecanoyl-CoA; L-Palmitoylcarnitine; 2-trans-Dodecenoyl-CoA; omega-Hydroxy fatty acid; (R)-3-Hydroxybutanoyl-CoA; alpha-Hydroxy fatty acid; (S)-3-Hydroxyhexadecanoyl-CoA; 3-Oxopalmitoyl-CoA; (S)-3-Hydroxytetradecanoyl-CoA; 3-Oxotetradecanoyl-CoA; (S)-3-Hydroxydodecanoyl-CoA; 3-Oxododecanoyl-CoA; (S)-Hydroxydecanoyl-CoA; 3-Oxodecanoyl-CoA; (S)-3-Hydroxyoctanoyl-CoA; 3-Oxooctanoyl-CoA; (S)-Hydroxyhexanoyl-CoA; 3-Oxohexanoyl-CoA; Hexanoyl-CoA; trans-Hex-2-enoyl-CoA; trans-Hexadec-2-enoyl-CoA; trans-Tetradec-2-enoyl-CoA; Decanoyl-CoA; trans-Dec-2-enoyl-CoA; trans-Oct-2-enoyl-CoA; trans,cis-Lauro-2,6-dienoyl-CoA; cis,cis-3,6-Dodecadienoyl-CoA; Long-chain acyl-[acyl-carrier protein]

Modules complete in this genome
beta-Oxidation, acyl-CoA synthesis (M00086)

Related pathways
Citrate cycle (TCA cycle); Fatty acid biosynthesis; Glycerolipid metabolism; Glyoxylate and dicarboxylate metabolism; Butanoate metabolism
